Molybdopterin biosynthesis in Neptunomonas concharum JCM17730

Genome GCF_008630635.1 (Gammaproteobacteria); 11 of 12 orthologous groups present.

- ModA, ABC-type molybdate transport system, periplasmic component (COG0725): F0U83_RS02125 (WP_170221707.1, 252 aa)
- ModB, ABC-type molybdate transport system, permease component (COG4149): F0U83_RS02120 (WP_138986298.1, 222 aa)
- ModC, ABC-type molybdate transport system, ATPase component (COG4148): F0U83_RS02115 (WP_211343605.1, 359 aa)
- MoaA, GTP 3',8-cyclase MoaA (COG2896; EC 4.1.99.22): F0U83_RS12825 (WP_138986832.1, 334 aa), F0U83_RS14950 (WP_138989033.1, 330 aa)
- MoaC, Molybdenum cofactor biosynthesis enzyme MoaC (COG0315; EC 4.6.1.17): F0U83_RS15600 (WP_138988158.1, 161 aa)
- MoaE, Molybdopterin synthase catalytic subunit MoaE (COG0314; EC 2.8.1.12): F0U83_RS07495 (WP_138987177.1, 150 aa)
- MoaD, Molybdopterin synthase sulfur carrier subunit MoaD (COG1977; EC 2.8.1.12): F0U83_RS15595 (WP_138988159.1, 83 aa)
- MobB, Molybdopterin-guanine dinucleotide biosynthesis adapter protein (COG1763): F0U83_RS17290 (WP_246077916.1, 169 aa)
- ThiF, Molybdopterin biosynthesis adenylyltransferase (COG0476; EC 2.7.7.80): F0U83_RS14495 (WP_138987949.1, 249 aa)
- MoeA, Molybdopterin Mo-transferase (COG0303; EC 2.10.1.1): F0U83_RS12810 (WP_211343635.1, 409 aa), F0U83_RS14955 (WP_211343720.1, 416 aa), F0U83_RS15610 (WP_138988156.1, 405 aa)
- MoaB, Molybdopterin adenylyltransferase MoaB/MogA (COG0521; EC 2.7.7.75): F0U83_RS04380 (WP_138988920.1, 174 aa), F0U83_RS12815 (WP_138986834.1, 182 aa)
Not found in this genome: MobA (COG0746)
